One subsystem of EMBL GEMs Halomonas salina B6, a genome-scale metabolic model of Halomonas salina B6: 177 reactions and 25 genes (part 2 of 2).
The model file names no subsystems; reactions are grouped by the subsystem or pathway that their identifiers have in BiGG, VMH, KEGG or MetaCyc, so a group may be only a fragment of its pathway.

reaction | equation | compartment | EC | gene rule | PMID
Glycerol-3-phosphate acyltransferase (C12:0) | Dodecanoyl-ACP (n-C12:0ACP) + Glycerol 3-phosphate => 1-dodecanoyl-sn-glycerol 3-phosphate + Acyl carrier protein | cytosol | 2.3.1.15 | WP_040185507.1 | -
Glycerol-3-phosphate acyltransferase (C16:0) | Glycerol 3-phosphate + Palmitoyl-ACP (n-C16:0ACP) => 1-hexadecanoyl-sn-glycerol 3-phosphate + Acyl carrier protein | cytosol | 2.3.1.15 | WP_040185507.1 | -
Glycerol-3-phosphate acyltransferase (C16:1) | Glycerol 3-phosphate + Cis-hexadec-9-enoyl-[acyl-carrier protein] (n-C16:1) => 1-hexadec-9-enoyl-sn-glycerol 3-phosphate + Acyl carrier protein | cytosol | 2.3.1.15 | WP_040185507.1 | -
Glycerol-3-phosphate acyltransferase (C18:0) | Glycerol 3-phosphate + Octadecanoyl-ACP (n-C18:0ACP) => 1-octadecanoyl-sn-glycerol 3-phosphate + Acyl carrier protein | cytosol | 2.3.1.15 | WP_040185507.1 | -
Glycerol-3-phosphate acyltransferase (C18:1) | Glycerol 3-phosphate + Cis-octadec-11-enoyl-[acyl-carrier protein] (n-C18:1) => 1-octadec-11-enoyl-sn-glycerol 3-phosphate + Acyl carrier protein | cytosol | 2.3.1.15 | WP_040185507.1 | -
Glycerol-3-phosphate dehydrogenase (NAD) | Glycerol 3-phosphate + NAD+ <=> Dihydroxyacetone phosphate + H+ + NADH | cytosol | 1.1.1.94 | WP_040186875.1 or WP_040187074.1 | -
Glycerophosphodiester phosphodiesterase (Glycerophosphoglycerol) | Glycerophosphoglycerol + H2O => Glycerol + Glycerol 3-phosphate + H+ | cytosol | 3.1.4.46 | WP_040186411.1 or WP_040187669.1 | -
Glycerophosphodiester phosphodiesterase (Glycerophosphoinositol) | Sn-Glycero-3-phospho-1-inositol + H2O => Glycerol 3-phosphate + H+ + Myo-Inositol | periplasm | 3.1.4.44 | - | -
Lysophospholipase L2 (2-acylglycerophosphoethanolamine, n-C16:0) | 2-Acyl-sn-glycero-3-phosphoethanolamine (n-C16:0) + H2O => Sn-Glycero-3-phosphoethanolamine + H+ + Hexadecanoate (n-C16:0) | cytosol | 3.1.1.5 | WP_052448750.1 | -
Glycerophosphodiester phosphodiesterase (Glycerophosphoethanolamine) | Sn-Glycero-3-phosphoethanolamine + H2O => Ethanolamine + Glycerol 3-phosphate + H+ | cytosol | 3.1.4.46 | WP_040186411.1 or WP_040187261.1 or WP_040187669.1 | -
Lysophospholipase L2 (2-acylglycerophosphoethanolamine, n-C18:0) | 2-Acyl-sn-glycero-3-phosphoethanolamine (n-C18:0) + H2O => Sn-Glycero-3-phosphoethanolamine + H+ + Octadecanoate (n-C18:0) | cytosol | 3.1.1.5 | WP_052448750.1 | -
Phosphatidylglycerol phosphate phosphatase (periplasm, n-C14:0) | H2O + Phosphatidylglycerophosphate (didodecanoyl, n-C12:0) => Phosphatidylglycerol (didodecanoyl, n-C12:0) + Phosphate | periplasm | 3.1.3.27 | WP_040184754.1 or WP_040185657.1 or WP_098180623.1 | -
Cardiolipin synthase (periplasmic, n-C12:0) | 2 Phosphatidylglycerol (didodecanoyl, n-C12:0) <=> Cardiolipin (tetradodecanoyl, n-C12:0) + Glycerol | periplasm | - | WP_040185414.1 or WP_040186686.1 | -
Cardiolipin hydrolase (periplasm, n-C12:0) | Cardiolipin (tetradodecanoyl, n-C12:0) + H2O => H+ + 1,2-didodecanoyl-sn-glycerol 3-phosphate + Phosphatidylglycerol (didodecanoyl, n-C12:0) | periplasm | - | - | -
Phospholipase A2 (phosphatidate, n-C12:0) (periplasm) | H2O + 1,2-didodecanoyl-sn-glycerol 3-phosphate => 1-dodecanoyl-sn-glycerol 3-phosphate + Dodecanoate (n-C12:0) + H+ | periplasm | 3.1.1.4 | WP_052448747.1 | -
Lysophospholipase L1 (2-acylglycerophosphotidate, n-C12:0) (periplasm) | 1-dodecanoyl-sn-glycerol 3-phosphate + H2O => Dodecanoate (n-C12:0) + Glycerol 3-phosphate + H+ | periplasm | 3.1.1.5 | WP_040184659.1 | -
Phospholipase A1 (phosphatidylglycerol, n-C12:0) (periplasm) | H2O + Phosphatidylglycerol (didodecanoyl, n-C12:0) => 2-Acyl-sn-glycero-3-phosphoglycerol (n-C12:0) + Dodecanoate (n-C12:0) + H+ | periplasm | - | WP_052448747.1 | -
Phospholipase A2 (phosphatidylglycerol, n-C12:0) (periplasm) | H2O + Phosphatidylglycerol (didodecanoyl, n-C12:0) => 1-Acyl-sn-glycero-3-phosphoglycerol (n-C12:0) + Dodecanoate (n-C12:0) + H+ | periplasm | - | WP_052448747.1 | -
Lysophospholipase L1 (2-acylglycerophosphoglycerol, n-C12:0) (periplasm) | 1-Acyl-sn-glycero-3-phosphoglycerol (n-C12:0) + H2O => Dodecanoate (n-C12:0) + Glycerophosphoglycerol + H+ | periplasm | - | WP_040184659.1 | -
Cardiolipin synthase (periplasmic, n-C16:0) | 2 Phosphatidylglycerol (dihexadecanoyl, n-C16:0) <=> Cardiolipin (tetrahexadecanoyl, n-C16:0) + Glycerol | periplasm | - | WP_040185414.1 or WP_040186686.1 | -
Cardiolipin hydrolase (periplasm, n-C16:0) | Cardiolipin (tetrahexadecanoyl, n-C16:0) + H2O => H+ + 1,2-dihexadecanoyl-sn-glycerol 3-phosphate + Phosphatidylglycerol (dihexadecanoyl, n-C16:0) | periplasm | - | - | -
Phospholipase A2 (phosphatidate, n-C16:0) (periplasm) | H2O + 1,2-dihexadecanoyl-sn-glycerol 3-phosphate => 1-hexadecanoyl-sn-glycerol 3-phosphate + H+ + Hexadecanoate (n-C16:0) | periplasm | 3.1.1.4 | WP_052448747.1 | -
Lysophospholipase L1 (2-acylglycerophosphotidate, n-C16:0) (periplasm) | 1-hexadecanoyl-sn-glycerol 3-phosphate + H2O => Glycerol 3-phosphate + H+ + Hexadecanoate (n-C16:0) | periplasm | 3.1.1.5 | WP_040184659.1 | -
Phospholipase A1 (phosphatidylglycerol, n-C16:0) (periplasm) | H2O + Phosphatidylglycerol (dihexadecanoyl, n-C16:0) => 2-Acyl-sn-glycero-3-phosphoglycerol (n-C16:0) + H+ + Hexadecanoate (n-C16:0) | periplasm | - | WP_052448747.1 | -
Phospholipase A2 (phosphatidylglycerol, n-C16:0) (periplasm) | H2O + Phosphatidylglycerol (dihexadecanoyl, n-C16:0) => 1-Acyl-sn-glycero-3-phosphoglycerol (n-C16:0) + H+ + Hexadecanoate (n-C16:0) | periplasm | - | WP_052448747.1 | -
Lysophospholipase L1 (2-acylglycerophosphoglycerol, n-C16:0) (periplasm) | 1-Acyl-sn-glycero-3-phosphoglycerol (n-C16:0) + H2O => Glycerophosphoglycerol + H+ + Hexadecanoate (n-C16:0) | periplasm | - | WP_040184659.1 | -
Cardiolipin synthase (periplasmic, n-C16:1) | 2 Phosphatidylglycerol (dihexadec-9-enoyl, n-C16:1) <=> Cardiolipin (tetrahexadec-9-enoyl, n-C16:1) + Glycerol | periplasm | - | WP_040185414.1 or WP_040186686.1 | -
Cardiolipin hydrolase (periplasm, n-C16:1) | Cardiolipin (tetrahexadec-9-enoyl, n-C16:1) + H2O => H+ + 1,2-dihexadec-9-enoyl-sn-glycerol 3-phosphate + Phosphatidylglycerol (dihexadec-9-enoyl, n-C16:1) | periplasm | - | - | -
Phospholipase A2 (phosphatidate, n-C16:1) (periplasm) | H2O + 1,2-dihexadec-9-enoyl-sn-glycerol 3-phosphate => 1-hexadec-9-enoyl-sn-glycerol 3-phosphate + H+ + Hexadecenoate (n-C16:1) | periplasm | - | WP_052448747.1 | -
Lysophospholipase L1 (2-acylglycerophosphotidate, n-C16:1) (periplasm) | 1-hexadec-9-enoyl-sn-glycerol 3-phosphate + H2O => Glycerol 3-phosphate + H+ + Hexadecenoate (n-C16:1) | periplasm | - | WP_040184659.1 | -
Phospholipase A1 (phosphatidylglycerol, n-C16:1) (periplasm) | H2O + Phosphatidylglycerol (dihexadec-9-enoyl, n-C16:1) => 2-Acyl-sn-glycero-3-phosphoglycerol (n-C16:1) + H+ + Hexadecenoate (n-C16:1) | periplasm | - | WP_052448747.1 | -
Phospholipase A2 (phosphatidylglycerol, n-C16:1) (periplasm) | H2O + Phosphatidylglycerol (dihexadec-9-enoyl, n-C16:1) => 1-Acyl-sn-glycero-3-phosphoglycerol (n-C16:1) + H+ + Hexadecenoate (n-C16:1) | periplasm | - | WP_052448747.1 | -
Lysophospholipase L1 (2-acylglycerophosphoglycerol, n-C16:1) (periplasm) | 1-Acyl-sn-glycero-3-phosphoglycerol (n-C16:1) + H2O => Glycerophosphoglycerol + H+ + Hexadecenoate (n-C16:1) | periplasm | - | WP_040184659.1 | -
Cardiolipin synthase (periplasmic, n-C18:0) | 2 Phosphatidylglycerol (dioctadecanoyl, n-C18:0) <=> Cardiolipin (tetraoctadecanoyl, n-C18:0) + Glycerol | periplasm | - | WP_040185414.1 or WP_040186686.1 | -
Cardiolipin hydrolase (periplasm, n-C18:0) | Cardiolipin (tetraoctadecanoyl, n-C18:0) + H2O => H+ + 1,2-dioctadecanoyl-sn-glycerol 3-phosphate + Phosphatidylglycerol (dioctadecanoyl, n-C18:0) | periplasm | - | - | -
Phospholipase A2 (phosphatidate, n-C18:0) (periplasm) | H2O + 1,2-dioctadecanoyl-sn-glycerol 3-phosphate => 1-octadecanoyl-sn-glycerol 3-phosphate + H+ + Octadecanoate (n-C18:0) | periplasm | 3.1.1.4 | WP_052448747.1 | -
Lysophospholipase L1 (2-acylglycerophosphotidate, n-C18:0) (periplasm) | 1-octadecanoyl-sn-glycerol 3-phosphate + H2O => Glycerol 3-phosphate + H+ + Octadecanoate (n-C18:0) | periplasm | 3.1.1.5 | WP_040184659.1 | -
Phospholipase A1 (phosphatidylglycerol, n-C18:0) (periplasm) | H2O + Phosphatidylglycerol (dioctadecanoyl, n-C18:0) => 2-Acyl-sn-glycero-3-phosphoglycerol (n-C18:0) + H+ + Octadecanoate (n-C18:0) | periplasm | - | WP_052448747.1 | -
Phospholipase A2 (phosphatidylglycerol, n-C18:0) (periplasm) | H2O + Phosphatidylglycerol (dioctadecanoyl, n-C18:0) => 1-Acyl-sn-glycero-3-phosphoglycerol (n-C18:0) + H+ + Octadecanoate (n-C18:0) | periplasm | - | WP_052448747.1 | -
Lysophospholipase L1 (2-acylglycerophosphoglycerol, n-C18:0) (periplasm) | 1-Acyl-sn-glycero-3-phosphoglycerol (n-C18:0) + H2O => Glycerophosphoglycerol + H+ + Octadecanoate (n-C18:0) | periplasm | - | WP_040184659.1 | -
Cardiolipin synthase (periplasmic, n-C18:1) | 2 Phosphatidylglycerol (dioctadec-11-enoyl, n-C18:1) <=> Cardiolipin (tetraoctadec-11-enoyl, n-C18:1) + Glycerol | periplasm | - | WP_040185414.1 or WP_040186686.1 | -
Cardiolipin hydrolase (periplasm, n-C18:1) | Cardiolipin (tetraoctadec-11-enoyl, n-C18:1) + H2O => H+ + 1,2-dioctadec-11-enoyl-sn-glycerol 3-phosphate + Phosphatidylglycerol (dioctadec-11-enoyl, n-C18:1) | periplasm | - | - | -
Phospholipase A2 (phosphatidate, n-C18:1) (periplasm) | H2O + 1,2-dioctadec-11-enoyl-sn-glycerol 3-phosphate => 1-octadec-11-enoyl-sn-glycerol 3-phosphate + H+ + Octadecenoate (n-C18:1) | periplasm | - | WP_052448747.1 | -
Lysophospholipase L1 (2-acylglycerophosphotidate, n-C18:1) (periplasm) | 1-octadec-11-enoyl-sn-glycerol 3-phosphate + H2O => Glycerol 3-phosphate + H+ + Octadecenoate (n-C18:1) | periplasm | - | WP_040184659.1 | -
Phospholipase A1 (phosphatidylglycerol, n-C18:1) (periplasm) | H2O + Phosphatidylglycerol (dioctadec-11-enoyl, n-C18:1) => 2-Acyl-sn-glycero-3-phosphoglycerol (n-C18:1) + H+ + Octadecenoate (n-C18:1) | periplasm | - | WP_052448747.1 | -
Phospholipase A2 (phosphatidylglycerol, n-C18:1) (periplasm) | H2O + Phosphatidylglycerol (dioctadec-11-enoyl, n-C18:1) => 1-Acyl-sn-glycero-3-phosphoglycerol (n-C18:1) + H+ + Octadecenoate (n-C18:1) | periplasm | - | WP_052448747.1 | -
Lysophospholipase L1 (2-acylglycerophosphoglycerol, n-C18:1) (periplasm) | 1-Acyl-sn-glycero-3-phosphoglycerol (n-C18:1) + H2O => Glycerophosphoglycerol + H+ + Octadecenoate (n-C18:1) | periplasm | - | WP_040184659.1 | -
Phosphatidylglycerol phosphate phosphatase (periplasm, n-C14:0) | H2O + Phosphatidylglycerophosphate (ditetradecanoyl, n-C14:0) => Phosphatidylglycerol (ditetradecanoyl, n-C14:0) + Phosphate | periplasm | - | WP_040185657.1 or WP_098180623.1 | -
Phospholipase A1 (phosphatidylglycerol, n-C14:0) (periplasm) | H2O + Phosphatidylglycerol (ditetradecanoyl, n-C14:0) => 2-Acyl-sn-glycero-3-phosphoglycerol (n-C14:0) + H+ + Tetradecanoate (n-C14:0) | periplasm | - | WP_052448747.1 | -
Phospholipase A2 (phosphatidylglycerol, n-C14:0) (periplasm) | H2O + Phosphatidylglycerol (ditetradecanoyl, n-C14:0) => 1-Acyl-sn-glycero-3-phosphoglycerol (n-C14:0) + H+ + Tetradecanoate (n-C14:0) | periplasm | - | WP_052448747.1 | -
Lysophospholipase L1 (2-acylglycerophosphoglycerol, n-C14:0) (periplasm) | 1-Acyl-sn-glycero-3-phosphoglycerol (n-C14:0) + H2O => Glycerophosphoglycerol + H+ + Tetradecanoate (n-C14:0) | periplasm | - | WP_040184659.1 | -
Phosphatidylglycerol phosphate phosphatase (periplasm, n-C14:1) | H2O + Phosphatidylglycerophosphate (ditetradec-7-enoyl, n-C14:1) => Phosphatidylglycerol (ditetradec-7-enoyl, n-C14:1) + Phosphate | periplasm | - | WP_040185657.1 or WP_098180623.1 | -
Phospholipase A1 (phosphatidylglycerol, n-C14:1) (periplasm) | H2O + Phosphatidylglycerol (ditetradec-7-enoyl, n-C14:1) => 2-Acyl-sn-glycero-3-phosphoglycerol (n-C14:1) + H+ + Tetradecenoate (n-C14:1) | periplasm | - | WP_052448747.1 | -
Phospholipase A2 (phosphatidylglycerol, n-C14:1) (periplasm) | H2O + Phosphatidylglycerol (ditetradec-7-enoyl, n-C14:1) => 1-Acyl-sn-glycero-3-phosphoglycerol (n-C14:1) + H+ + Tetradecenoate (n-C14:1) | periplasm | - | WP_052448747.1 | -
Lysophospholipase L1 (2-acylglycerophosphoglycerol, n-C14:1) (periplasm) | 1-Acyl-sn-glycero-3-phosphoglycerol (n-C14:1) + H2O => Glycerophosphoglycerol + H+ + Tetradecenoate (n-C14:1) | periplasm | - | WP_040184659.1 | -
Phosphatidylglycerol phosphate phosphatase (periplasm, n-C16:0) | H2O + Phosphatidylglycerophosphate (dihexadecanoyl, n-C16:0) => Phosphatidylglycerol (dihexadecanoyl, n-C16:0) + Phosphate | periplasm | 3.1.3.27 | WP_040184754.1 or WP_040185657.1 or WP_098180623.1 | -
Phosphatidylglycerol phosphate phosphatase (periplasm, n-C16:1) | H2O + Phosphatidylglycerophosphate (dihexadec-9-enoyl, n-C16:1) => Phosphatidylglycerol (dihexadec-9-enoyl, n-C16:1) + Phosphate | periplasm | 3.1.3.27 | WP_040184754.1 or WP_040185657.1 or WP_098180623.1 | -
Phosphatidylglycerol phosphate phosphatase (periplasm, n-C18:0) | H2O + Phosphatidylglycerophosphate (dioctadecanoyl, n-C18:0) => Phosphatidylglycerol (dioctadecanoyl, n-C18:0) + Phosphate | periplasm | 3.1.3.27 | WP_040184754.1 or WP_040185657.1 or WP_098180623.1 | -
Phosphatidylglycerol phosphate phosphatase (periplasm, n-C18:1) | H2O + Phosphatidylglycerophosphate (dioctadec-11-enoyl, n-C18:1) => Phosphatidylglycerol (dioctadec-11-enoyl, n-C18:1) + Phosphate | periplasm | 3.1.3.27 | WP_040184754.1 or WP_040185657.1 or WP_098180623.1 | -
Phospholipase A1 (phosphatidylethanolamine, n-C12:0) (periplasm) | H2O + Phosphatidylethanolamine (didodecanoyl, n-C12:0) => 2-Acyl-sn-glycero-3-phosphoethanolamine (n-C12:0) + Dodecanoate (n-C12:0) + H+ | periplasm | - | WP_052448747.1 | -
Phospholipase A1 (phosphatidylethanolamine, n-C14:0) (periplasm) | H2O + Phosphatidylethanolamine (ditetradecanoyl, n-C14:0) => 2-Acyl-sn-glycero-3-phosphoethanolamine (n-C14:0) + H+ + Tetradecanoate (n-C14:0) | periplasm | - | WP_052448747.1 | -
Phospholipase A1 (phosphatidylethanolamine, n-C14:1) (periplasm) | H2O + Phosphatidylethanolamine (ditetradec-7-enoyl, n-C14:1) => 2-Acyl-sn-glycero-3-phosphoethanolamine (n-C14:1) + H+ + Tetradecenoate (n-C14:1) | periplasm | - | WP_052448747.1 | -
Phospholipase A1 (phosphatidylethanolamine, n-C16:0) (periplasm) | H2O + Phosphatidylethanolamine (dihexadecanoyl, n-C16:0) => 2-Acyl-sn-glycero-3-phosphoethanolamine (n-C16:0) + H+ + Hexadecanoate (n-C16:0) | periplasm | 3.1.1.32 | WP_052448747.1 | -
Phospholipase A1 (phosphatidylethanolamine, n-C16:1) (periplasm) | H2O + Phosphatidylethanolamine (dihexadec-9enoyl, n-C16:1) => 2-Acyl-sn-glycero-3-phosphoethanolamine (n-C16:1) + H+ + Hexadecenoate (n-C16:1) | periplasm | - | WP_052448747.1 | -
Phospholipase A1 (phosphatidylethanolamine, n-C18:0) (periplasm) | H2O + Phosphatidylethanolamine (dioctadecanoyl, n-C18:0) => 2-Acyl-sn-glycero-3-phosphoethanolamine (n-C18:0) + H+ + Octadecanoate (n-C18:0) | periplasm | 3.1.1.32 | WP_052448747.1 | -
Phospholipase A1 (phosphatidylethanolamine, n-C18:1) (periplasm) | H2O + Phosphatidylethanolamine (dioctadec-11-enoyl, n-C18:1) => 2-Acyl-sn-glycero-3-phosphoethanolamine (n-C18:1) + H+ + Octadecenoate (n-C18:1) | periplasm | - | WP_052448747.1 | -
Phospholipase A2 (phosphatidate, n-C14:0) (periplasm) | H2O + 1,2-ditetradecanoyl-sn-glycerol 3-phosphate => 1-tetradecanoyl-sn-glycerol 3-phosphate + H+ + Tetradecanoate (n-C14:0) | periplasm | 3.1.1.4 | WP_052448747.1 | -
Lysophospholipase L1 (2-acylglycerophosphotidate, n-C14:0) (periplasm) | 1-tetradecanoyl-sn-glycerol 3-phosphate + H2O => Glycerol 3-phosphate + H+ + Tetradecanoate (n-C14:0) | periplasm | 3.1.1.5 | WP_040184659.1 | -
Phospholipase A2 (phosphatidate, n-C14:1) (periplasm) | H2O + 1,2-ditetradec-7-enoyl-sn-glycerol 3-phosphate => 1-tetradec-7-enoyl-sn-glycerol 3-phosphate + H+ + Tetradecenoate (n-C14:1) | periplasm | 3.1.1.4 | WP_052448747.1 | -
Lysophospholipase L1 (2-acylglycerophosphotidate, n-C14:1) (periplasm) | 1-tetradec-7-enoyl-sn-glycerol 3-phosphate + H2O => Glycerol 3-phosphate + H+ + Tetradecenoate (n-C14:1) | periplasm | 3.1.1.5 | WP_040184659.1 | -
Phospholipase A2 (phosphatidylethanolamine, n-C12:0) (periplasm) | H2O + Phosphatidylethanolamine (didodecanoyl, n-C12:0) => 1-Acyl-sn-glycero-3-phosphoethanolamine (n-C12:0) + Dodecanoate (n-C12:0) + H+ | periplasm | - | WP_052448747.1 | -
Lysophospholipase L1 (2-acylglycerophosphoethanolamine, n-C12:0) (periplasm) | 1-Acyl-sn-glycero-3-phosphoethanolamine (n-C12:0) + H2O => Dodecanoate (n-C12:0) + Sn-Glycero-3-phosphoethanolamine + H+ | periplasm | - | WP_040184659.1 | -
Phospholipase A2 (phosphatidylethanolamine, n-C14:0) (periplasm) | H2O + Phosphatidylethanolamine (ditetradecanoyl, n-C14:0) => 1-Acyl-sn-glycero-3-phosphoethanolamine (n-C14:0) + H+ + Tetradecanoate (n-C14:0) | periplasm | - | WP_052448747.1 | -
Lysophospholipase L1 (2-acylglycerophosphoethanolamine, n-C14:0) (periplasm) | 1-Acyl-sn-glycero-3-phosphoethanolamine (n-C14:0) + H2O => Sn-Glycero-3-phosphoethanolamine + H+ + Tetradecanoate (n-C14:0) | periplasm | - | WP_040184659.1 | -
Phospholipase A2 (phosphatidylethanolamine, n-C14:1) (periplasm) | H2O + Phosphatidylethanolamine (ditetradec-7-enoyl, n-C14:1) => 1-Acyl-sn-glycero-3-phosphoethanolamine (n-C14:1) + H+ + Tetradecenoate (n-C14:1) | periplasm | - | WP_052448747.1 | -
Lysophospholipase L1 (2-acylglycerophosphoethanolamine, n-C14:1) (periplasm) | 1-Acyl-sn-glycero-3-phosphoethanolamine (n-C14:1) + H2O => Sn-Glycero-3-phosphoethanolamine + H+ + Tetradecenoate (n-C14:1) | periplasm | - | WP_040184659.1 | -
Phospholipase A2 (phosphatidylethanolamine, n-C16:0) (periplasm) | H2O + Phosphatidylethanolamine (dihexadecanoyl, n-C16:0) => 1-Acyl-sn-glycero-3-phosphoethanolamine (n-C16:0) + H+ + Hexadecanoate (n-C16:0) | periplasm | - | WP_052448747.1 | -
Lysophospholipase L1 (2-acylglycerophosphoethanolamine, n-C16:0) (periplasm) | 1-Acyl-sn-glycero-3-phosphoethanolamine (n-C16:0) + H2O => Sn-Glycero-3-phosphoethanolamine + H+ + Hexadecanoate (n-C16:0) | periplasm | - | WP_040184659.1 | -
Phospholipase A2 (phosphatidylethanolamine, n-C16:1) (periplasm) | H2O + Phosphatidylethanolamine (dihexadec-9enoyl, n-C16:1) => 1-Acyl-sn-glycero-3-phosphoethanolamine (n-C16:1) + H+ + Hexadecenoate (n-C16:1) | periplasm | - | WP_052448747.1 | -
Lysophospholipase L1 (2-acylglycerophosphoethanolamine, n-C16:1) (periplasm) | 1-Acyl-sn-glycero-3-phosphoethanolamine (n-C16:1) + H2O => Sn-Glycero-3-phosphoethanolamine + H+ + Hexadecenoate (n-C16:1) | periplasm | - | WP_040184659.1 | -
Phospholipase A2 (phosphatidylethanolamine, n-C18:0) (periplasm) | H2O + Phosphatidylethanolamine (dioctadecanoyl, n-C18:0) => 1-Acyl-sn-glycero-3-phosphoethanolamine (n-C18:0) + H+ + Octadecanoate (n-C18:0) | periplasm | - | WP_052448747.1 | -
Lysophospholipase L1 (2-acylglycerophosphoethanolamine, n-C18:0) (periplasm) | 1-Acyl-sn-glycero-3-phosphoethanolamine (n-C18:0) + H2O => Sn-Glycero-3-phosphoethanolamine + H+ + Octadecanoate (n-C18:0) | periplasm | - | WP_040184659.1 | -
Phospholipase A2 (phosphatidylethanolamine, n-C18:1) (periplasm) | H2O + Phosphatidylethanolamine (dioctadec-11-enoyl, n-C18:1) => 1-Acyl-sn-glycero-3-phosphoethanolamine (n-C18:1) + H+ + Octadecenoate (n-C18:1) | periplasm | - | WP_052448747.1 | -
Lysophospholipase L1 (2-acylglycerophosphoethanolamine, n-C18:1) (periplasm) | 1-Acyl-sn-glycero-3-phosphoethanolamine (n-C18:1) + H2O => Sn-Glycero-3-phosphoethanolamine + H+ + Octadecenoate (n-C18:1) | periplasm | - | WP_040184659.1 | -

Subsystem: Glycerophospholipid metabolism